4 hydroxyphenylacetate catabolism in Meiothermus cerbereus DSM 11376
Subsystem of EMBL GEMs Meiothermus cerbereus DSM 11376, a genome-scale metabolic model of Meiothermus cerbereus DSM 11376. It holds 7 reactions and 4 genes.
The model file names no subsystems; reactions are grouped by the subsystem or pathway that their identifiers have in BiGG, VMH, KEGG or MetaCyc, so a group may be only a fragment of its pathway.

1. 4 hydroxyphenylacetate 3 monooxygenase FADH2 (4HOXPACMOF), EC 1.14.14.9
   FADH2 + O2 + 4-Hydroxyphenylacetate => FAD + H2O + 3-4-Dihydroxyphenylacetate  (cytosol)
   Genes: WP_027877387.1

2. 3 4 dihydroxyphenylacetate 2 3 dioxygenase (DHPDO), EC 1.13.11.15
   O2 + 3-4-Dihydroxyphenylacetate => H+ + 2-Hydroxy-5-carboxymethylmuconate-Semialdehyde  (cytosol)

3. 4 carboxy 2 hydroxymuconate 6 semialdehyde dehydrogenase (CMCMSAD), EC 1.2.1.60
   H2O + NAD+ + 2-Hydroxy-5-carboxymethylmuconate-Semialdehyde => 2 H+ + NADH + 5-Carboxymethyl-2-hydroxymuconate  (cytosol)
   Genes: WP_027877388.1

4. 4 hydroxyphenylacetate 3 monooxygenase nadh (HPA3MO), EC 1.14.14.9
   H+ + NADH + O2 + 4-Hydroxyphenylacetate => H2O + NAD+ + 3-4-Dihydroxyphenylacetate  (cytosol)
   Genes: WP_027877386.1 or WP_027877387.1 or (WP_027877386.1 and WP_027877387.1)

5. 5 carboxy 2 oxohept 3 enedioate decarboxylation (OPTCCL)
   H+ + 5-Carboxy-2-oxohept-3-enedioate => CO2 + 2-Hydroxyhepta-2-4-dienedioate  (cytosol)
   Genes: WP_027877391.1

6. 2hh24dd hydratase (2HH24DDH)
   H2O + 2-Hydroxyhepta-2-4-dienedioate => 4-Hydroxy-2-ketopimelate  (cytosol)

7. 4h2kpi Lyase (4H2KPILY), EC 4.1.2.52
   4-Hydroxy-2-ketopimelate => Pyruvate + Succinic semialdehyde  (cytosol)

Genes: WP_027877387.1, WP_027877388.1, WP_027877386.1, WP_027877391.1